Aromatic Compounds Degradation, B Ketoadipate pathway in Massilia namucuonensis CGMCC 1 11014
Subsystem of EMBL GEMs Massilia namucuonensis CGMCC 1 11014, a genome-scale metabolic model of Massilia namucuonensis CGMCC 1 11014. It holds 16 reactions and 21 genes.
The model file names no subsystems; reactions are grouped by the subsystem or pathway that their identifiers have in BiGG, VMH, KEGG or MetaCyc, so a group may be only a fragment of its pathway.

reaction | equation | compartment | EC | gene rule | PMID
4 hydroxybenzoate NADPHoxygen oxidoreductase  3 hydroxylating | 4-Hydroxybenzoate + H+ + Nicotinamide adenine dinucleotide phosphate - reduced + O2 => H2O + Nicotinamide adenine dinucleotide phosphate + 3,4-Dihydroxybenzoate | cytosol | 1.14.13.33 | WP_093557102.1 | -
Protocatechuate 3 4 dioxygenase | O2 + 3,4-Dihydroxybenzoate => 2 H+ + Cis,cis-Butadiene-1,2,4-tricarboxylate | cytosol | 1.13.11.3 | - | -
MUCCY kt | H+ + Cis,cis-Butadiene-1,2,4-tricarboxylate => 4-Carboxymuconolactone | cytosol | 5.5.1.2 | WP_093560159.1 | -
4CMLCL kt | H+ + 4-Carboxymuconolactone => CO2 + 5-Oxo-4,5-dihydrofuran-2-acetate | cytosol | 4.1.1.44 | WP_093560852.1 | -
Mucolactone isomerase | Mucolactone <=> 5-Oxo-4,5-dihydrofuran-2-acetate | cytosol | 5.3.3.4 | WP_093555989.1 or WP_093560108.1 | -
3-oxoadipate enol-lactone hydrolase | H2O + 5-Oxo-4,5-dihydrofuran-2-acetate => H+ + 3-Oxoadipate | cytosol | 3.1.1.24 | WP_093556684.1 or WP_093560104.1 | -
3-oxoadipate CoA-transferase | Succinyl-CoA + 3-Oxoadipate => 3-Oxoadipyl-CoA + Succinate | cytosol | 2.8.3.6 | WP_093557088.1 and WP_093557089.1 | -
Benzoate 1,2-dioxygenase | H+ + Nicotinamide adenine dinucleotide - reduced + O2 + Benzoate => Nicotinamide adenine dinucleotide + Cis-1,2-Dihydroxycyclohexa-3,5-diene-1-carboxylate | cytosol | 1.14.12.10 | (WP_093555985.1 and WP_093555986.1) or (WP_093555985.1 and WP_093555986.1 and WP_093555987.1) | -
1,2-dihydrodihydroxybenzoate dehydrogenase | Nicotinamide adenine dinucleotide + Cis-1,2-Dihydroxycyclohexa-3,5-diene-1-carboxylate => CO2 + Nicotinamide adenine dinucleotide - reduced + Catechol | cytosol | 1.3.1.25 | WP_093555984.1 | -
Catechol 1,2-dioxygenase; | O2 + Catechol => 2 H+ + Cis,cis-Muconate | cytosol | 1.13.11.1 | WP_093555988.1 or WP_093560106.1 | -
Muconate cycloisomerase | H+ + Cis,cis-Muconate <=> Mucolactone | cytosol | 5.5.1.1 | WP_093555990.1 | -
Dehydroshikimate dehydratase | 3-Dehydroshikimate => H2O + 3,4-Dihydroxybenzoate | cytosol | 4.2.1.118 | WP_093560864.1 | -
Feruloyl coenzyme A synthetase  AMP forming | ATP + Coenzyme A + Ferulate => AMP + Diphosphate + Feruloyl-CoA | cytosol | 6.2.1.34 | WP_093557836.1 | -
Enoyl coa hydratasealdolase | H2O + Feruloyl-CoA => Acetyl-CoA + Vanillin | cytosol | 4.1.2.41 | WP_093557461.1 | -
VanillinNAD oxidoreductase | H2O + Nicotinamide adenine dinucleotide + Vanillin => 2 H+ + Nicotinamide adenine dinucleotide - reduced + Vanillate | cytosol | 1.2.1.67 | - | -
Vanillateoxygen oxidoreductase  demethylating | H+ + Nicotinamide adenine dinucleotide - reduced + O2 + Vanillate => Formaldehyde + H2O + Nicotinamide adenine dinucleotide + 3,4-Dihydroxybenzoate | cytosol | 1.14.13.82 | WP_093557825.1 and WP_093560203.1 | -